Burkholderia multivorans isolate ABIP2226

Carbohydrate-active enzymes of this genome, by CAZy family (locus or protein name [GenBank protein]).
Taxonomy ID: 87883
Lineage: cellular organisms; Bacteria; Pseudomonadati; Pseudomonadota; Betaproteobacteria; Burkholderiales; Burkholderiaceae; Burkholderia; Burkholderia cepacia complex
Glycoside Hydrolases (GH) in 34 proteins; GlycosylTransferases (GT) in 57 proteins; Carbohydrate Esterases (CE) in 3 proteins; Carbohydrate-Binding Modules (CBM) in 9 proteins

GH3 (1): BM2226_A1117 (NagZ) [CAN0619550.1]
GH8 (1): BM2226_A1349 (BcsZ) [CAN0620014.1]
GH13 (2): BM2226_B1158 [CAN0626625.1]; BM2226_B1156 [CAN0626621.1]
GH15 (1): BM2226_A2597 [CAN0622502.1]
GH19 (2): BM2226_B1111 [CAN0626531.1]; BM2226_A1614 [CAN0620544.1]
GH23 (4): BM2226_A1864 [CAN0621044.1]; BM2226_A3354 [CAN0624016.1]; BM2226_A0889 [CAN0619094.1]; BM2226_B0275 [CAN0624889.1]
GH23+CBM50+CBM50 (1): BM2226_A1243 [CAN0619802.1]
GH73 (2): BM2226_A3339 (FlgJ) [CAN0623986.1]; BM2226_A1600 [CAN0620516.1]
GH77 (1): BM2226_B1152 [CAN0626613.1]
GH102 (1): BM2226_A0450 [CAN0618242.1]
GH103 (1): BM2226_A1025 (MltB) [CAN0619366.1]
GH104 (2): BM2226_A2107 [CAN0621530.1]; BM2226_A1897 [CAN0621110.1]
GH108 (1): BM2226_A2676 [CAN0622660.1]
GH114 (1): BM2226_B1992 [CAN0628290.1]
GH163 (1): BM2226_B1661 [CAN0627628.1]
GH166 (1): BM2226_A2413 [CAN0622142.1]
GH171 (1): BM2226_B0546 (fragment) [CAN0625431.1]
GH176 (1): BM2226_B0450 [CAN0625239.1]
GHnc (4): BM2226_A0093 [CAN0617540.1]; BM2226_A2410 [CAN0622136.1]; BM2226_B1276 [CAN0626861.1]; BM2226_A0188 [CAN0617730.1]
GHnc+GH13 (1): BM2226_B1157 (GlgE) [CAN0626623.1]
GT1 (1): BM2226_B0347 [CAN0625033.1]
GT2 (20): BM2226_A0830 [CAN0618976.1]; BM2226_B1664 [CAN0627634.1]; BM2226_B1780 [CAN0627866.1]; BM2226_A1354 (BcsA) [CAN0620024.1]; BM2226_A2581 (KdtX) [CAN0622470.1]; BM2226_B1444 [CAN0627194.1]; BM2226_A0789 [CAN0618894.1]; BM2226_A0796 [CAN0618908.1]; BM2226_A3093 [CAN0623494.1]; BM2226_A2279 [CAN0621874.1]; BM2226_B1636 (YfdH) [CAN0627578.1]; BM2226_A2280 [CAN0621876.1]; BM2226_A2582 [CAN0622472.1]; BM2226_A2055 (ArnC) [CAN0621426.1]; BM2226_A0026 (YkoT) [CAN0617406.1]; BM2226_B1307 [CAN0626923.1]; BM2226_B0085 [CAN0624523.1]; BM2226_B1662 [CAN0627630.1]; BM2226_B0349 [CAN0625037.1]; BM2226_A0698 (YfdH) [CAN0618712.1]
GT4 (11): BM2226_A0822 [CAN0618960.1]; BM2226_A0829 [CAN0618974.1]; BM2226_B1660 [CAN0627626.1]; BM2226_B1663 [CAN0627632.1]; BM2226_A2416 [CAN0622148.1]; BM2226_A1133 [CAN0619582.1]; BM2226_A0795 [CAN0618906.1]; BM2226_A2535 [CAN0622378.1]; BM2226_B0522 [CAN0625383.1]; BM2226_B1792 [CAN0627890.1]; BM2226_A2080 [CAN0621476.1]
GT9 (4): BM2226_B1793 [CAN0627892.1]; BM2226_A0834 [CAN0618984.1]; BM2226_A2583 [CAN0622474.1]; BM2226_A2965 (RfaF) [CAN0623238.1]
GT19 (1): BM2226_A2203 (LpxB) [CAN0621722.1]
GT20 (2): BM2226_A1131 (OtsA) [CAN0619578.1]; BM2226_B0933 (OtsA) [CAN0626175.1]
GT21 (2): BM2226_A1142 [CAN0619600.1]; BM2226_B0869 [CAN0626047.1]
GT28 (1): BM2226_A0508 (MurG) [CAN0618332.1]
GT30 (1): BM2226_A0836 (WaaA) [CAN0618988.1]
GT41 (1): BM2226_A0193 [CAN0617740.1]
GT51 (5): BM2226_B0995 [CAN0626299.1]; BM2226_A0563 (MtgA) [CAN0618442.1]; BM2226_B0739 [CAN0625801.1]; BM2226_A2162 (MrcA) [CAN0621640.1]; BM2226_A0337 (MrcA) [CAN0618016.1]
GT83 (1): BM2226_A2051 [CAN0621418.1]
GT104 (1): BM2226_A1120 (EarP) [CAN0619556.1]
GT112 (1): BM2226_B1462 (TibC) [CAN0627230.1]
GT119 (2): BM2226_A0507 (FtsW) [CAN0618330.1]; BM2226_A3445 (MrdB) [CAN0624198.1]
GT121 (1): BM2226_B1308 [CAN0626925.1]
GTnc (2): BM2226_A0823 [CAN0618962.1]; BM2226_B0508 [CAN0625355.1]
CE4 (1): BM2226_A2173 [CAN0621662.1]
CE9 (1): BM2226_A3164 [CAN0623636.1]
CE11 (1): BM2226_A0515 (LpxC) [CAN0618346.1]
CBM48+GH13 (3): BM2226_B1155 (GlgB) [CAN0626619.1]; BM2226_B1154 (GlgX) [CAN0626617.1]; BM2226_B1153 (TreZ) [CAN0626615.1]
CBM50 (5): BM2226_B0719 [CAN0625761.1]; BM2226_A2074 (KbP) [CAN0621464.1]; BM2226_A1274 (YgeR) [CAN0619864.1]; BM2226_A2016 [CAN0621348.1]; BM2226_B1511 [CAN0627328.1]